EMBL GEMs Terasakiispira papahanaumokuakeensis PH27A: genome-scale metabolic model of Terasakiispira papahanaumokuakeensis PH27A
Built automatically with CarveMe from the RefSeq genome (Machado et al. 2018, PMID 30192979).

The model has 1905 reactions, 1352 metabolites and 943 genes. Metabolites by compartment: cytosol 873, periplasm 286, extracellular space 193.
The model file names no subsystems; reactions are grouped by the subsystem or pathway that their identifiers have in BiGG, VMH, KEGG or MetaCyc, so a group may be only a fragment of its pathway.

Subsystems (reactions, genes):
- Exchange and demand reactions: 190, 0
- Transport, Inner Membrane: 185, 102
- Glycerophospholipid metabolism: 177, 24
- Transport, Outer Membrane Porin: 159, 5
- Cofactor and Prosthetic Group Biosynthesis: 146, 137
- Cell Envelope Biosynthesis: 115, 53
- Nucleotide Salvage Pathway: 82, 52
- Transport: 66, 88
- Alternate Carbon Metabolism: 57, 53
- Membrane Lipid Metabolism: 44, 28
- Inorganic Ion Transport and Metabolism: 43, 42
- Arginine and proline metabolism: 41, 43
- Lipopolysaccharide Biosynthesis / Recycling: 37, 23
- Transport, extracellular: 36, 32
- Oxidative Phosphorylation: 36, 51
- Murein Recycling: 29, 21
- PHAs Metabolism: 24, 2
- Transport, Outer Membrane: 22, 18
- Purine and Pyrimidine Biosynthesis: 21, 22
- Valine, leucine, and isoleucine metabolism: 19, 14
- Tyrosine, Tryptophan, and Phenylalanine Metabolism: 19, 22
- Methionine Metabolism: 18, 18
- Lysine metabolism: 17, 14
- Citric Acid Cycle: 15, 21
- Reactions with no subsystem: 15, 9
- Histidine metabolism: 14, 17
- Murein Biosynthesis: 13, 6
- Cysteine Metabolism: 13, 19
- Glycolysis / Gluconeogenesis: 13, 20
- Threonine and Lysine Metabolism: 12, 16
- Pyruvate metabolism: 11, 16
- Folate Metabolism: 11, 9
- Pentose phosphate pathway: 10, 10
- Alanine and Aspartate Metabolism: 9, 14
- Glycine and Serine Metabolism: 9, 11
- 4 hydroxyphenylacetate catabolism: 8, 9
- Aromatic Compounds Degradation, B Ketoadipate pathway: 8, 10
- Nitrogen metabolism: 8, 4
- Carbohydrates and related molecules: 7, 4
- Methylglyoxal Metabolism: 6, 8
- Anaplerotic Reactions: 6, 6
- Lipids: 5, 1
- Glutamate metabolism: 5, 8
- Amino Acid Metabolism: 4, 5
- Amino acids and related molecules: 4, 2
- Valine, leucine and isoleucine degradation: 4, 2
- NAD Metabolism: 4, 2
- Fatty Acid Degradation: 3, 3
- Butanoate metabolism: 3, 2
- TCA cycle: 3, 4
- Redox Metabolism: 3, 3
- Sulfur metabolism: 3, 1
- Other Amino Acid Metabolism: 3, 4
- Energy Metabolism: 3, 1
- Folate biosynthesis: 3, 2
- Pyrimidine catabolism: 3, 1
- Fatty acid activation: 3, 1
- Glyoxylate and dicarboxylate metabolism: 3, 4
- Glyoxylate Metabolism: 3, 2
- Glycine, serine, alanine, and threonine metabolism: 3, 2
- Aromatic Acid Breakdown: 2, 3
- Vitamins and Cofactor Biosynthesis: 2, 2
- Propanoate metabolism: 2, 4
- Nucleotides and nucleic acids: 2, 0
- Nucleotide Metabolism: 2, 1
- Glycerolipid metabolism: 2, 3
- Purine metabolism: 2, 2
- Glycine, serine and threonine metabolism: 2, 3
- Aromatic Compound degradation: 2, 1
- Aromatic Compounds Degradation, Toluene Pathway: 2, 1
- Pyrimidine metabolism: 2, 1
- Riboflavin metabolism: 2, 3
- Central Metabolism: 2, 3
- Tyrosine metabolism: 2, 3
- Channel-type facilitator: 2, 5
- Fatty Acid Metabolism: 2, 1
- Biomass and maintenance functions: 2, 3
- Gluconeogenesis: 2, 2
- Respiration: 2, 2
- Benzoate degradation: 1, 2
- Urea cycle and metabolism of amino groups: 1, 1
- Aminosugars metabolism: 1, 0
- Carbohydrate Metabolism: 1, 0
- IMP Biosynthesis: 1, 2
- beta-Alanine metabolism: 1, 0
- Alternate Carbon and Nitrogen source, Amines and Polyamines Metabolism: 1, 1
- Putative Transporters: 1, 1
- Fatty acid synthesis: 1, 0
- Methane metabolism: 1, 2
- Glycolysis: 1, 2
- Membrane Metabolism: 1, 0
- Calvin cycle/Pentose phosphate pathway: 1, 1
- Terpenoid backbone biosynthesis: 1, 2
- Polyprenyl Metabolism: 1, 1
- 1 2 Propanediol Catabolism: 1, 1
- Inositol Metabolism: 1, 1
- Other: 1, 0
- Nitrite metabolism: 1, 1
- Glutathione metabolism: 1, 0
- Vitamin B6 metabolism: 1, 2
- Pyridoxine Metabolism: 1, 1
- Nucleotides: 1, 2
- Oxidoreduction of electron transfer metabolites: 1, 1
- SUCC transport: 1, 1
- Phosphate and sulfur: 1, 1
- Cofactor and Prosthetic Group Metabolism: 1, 3
- Thiamine metabolism: 1, 0
- Tryptophan metabolism: 1, 5
- UREA CYCLE: 1, 7
- Transport, ABC system: 1, 5

Biomass reaction Biomass reaction: 0.000215957 10-Formyltetrahydrofolate + 0.497466 L-Alanine + 0.000215957 S-Adenosyl-L-methionine + 0.286451 L-Arginine + 0.233442 L-Asparagine + 0.233442 L-Aspartate + 52.4155 ATP + 0.00504062 Calcium + 0.00504062 Chloride + 0.000557809 Coenzyme A + 9.68419e-05 Co2+ + 0.129292 CTP + 0.000686609 Cu2+ + 0.0886878 L-Cysteine + 0.0253397 DATP + 0.0261638 DCTP + 0.0261638 DGTP + 0.0253397 DTTP + 0.000215957 Flavin adenine dinucleotide oxidized + 0.00650293 Fe2+ + 0.00756142 Fe3+ + 0.254849 L-Glutamine + 0.254849 L-Glutamate + 0.59329 Glycine + 0.208303 GTP + 47.0666 H2O + 0.0917461 L-Histidine + 0.281354 L-Isoleucine + 0.189029 Potassium + 0.436303 L-Leucine + 0.332324 L-Lysine + 0.148832 L-Methionine + 0.00840103 Magnesium + 0.000215957 5,10-Methylenetetrahydrofolate + 0.000669178 Mn2+ + 9.68419e-05 Menaquinol 8 + 0.00177318 Nicotinamide adenine dinucleotide + 0.000432883 Nicotinamide adenine dinucleotide phosphate + 0.179414 L-Phenylalanine + 0.214074 L-Proline + 0.000215957 Pyridoxal 5'-phosphate + 0.000215957 Riboflavin + 0.208977 L-Serine + 0.004201 Sulfate + 0.000215957 5,6,7,8-Tetrahydrofolate + 0.000215957 Thiamine diphosphate + 0.245675 L-Threonine + 0.0550478 L-Tryptophan + 0.133541 L-Tyrosine + 0.0968419 Undecaprenyl-diphospho-N-acetylmuramoyl-(N-acetylglucosamine)-L-ala-D-glu-meso-2,6-diaminopimeloyl-D-ala-D-ala + 0.139553 UTP + 0.409798 L-Valine + 0.000330231 Zinc => 52.2462 ADP + 52.2462 H+ + 52.242 Phosphate + 0.749462 Diphosphate